Clusters of the STRING functional association network
Organism: Halomonas sp. Soap
Each line gives the genes, then the name.

AQU82154.1 (ABC transporter ATP-binding protein); AQU82155.1 (ABC transporter ATP-binding protein); AQU82156.1 (ABC transporter permease); AQU82157.1 (Branched-chain amino acid ABC transporter permease); AQU82158.1 (Branched-chain amino acid ABC transporter permease) -> Branched-chain amino acid transmembrane transporter activity, and Leucine-binding protein domain
AQU84642.1 (Amino acid ABC transporter substrate-binding protein); AQU84643.1 (Branched-chain amino acid ABC transporter permease); AQU84644.1 (Branched-chain amino acid ABC transporter permease); AQU84645.1 (ABC transporter ATP-binding protein); AQU84646.1 (ABC transporter ATP-binding protein) -> Mixed, incl. Branched-chain amino acid ATP-binding cassette transporter, and Leucine binding
AQU84327.1 (ABC transporter ATP-binding protein); AQU84328.1 (ABC transporter ATP-binding protein); AQU84329.1 (Branched-chain amino acid ABC transporter permease); AQU84330.1 (Branched-chain amino acid ABC transporter permease); AQU84331.1 (ABC transporter permease) -> Branched-chain amino acid transmembrane transporter activity, and Leucine binding
AQU82996.1 (ABC transporter substrate-binding protein); AQU82997.1 (Branched-chain amino acid ABC transporter permease); AQU82998.1 (Branched-chain amino acid ABC transporter permease); AQU82999.1 (ABC transporter ATP-binding protein); AQU83000.1 (ABC transporter ATP-binding protein) -> Mixed, incl. Branched-chain amino acid ATP-binding cassette transporter, and Leucine binding
AQU84224.1 (Urea ABC transporter ATP-binding subunit UrtE); AQU84225.1 (Urea ABC transporter ATP-binding protein UrtD); AQU84226.1 (Urea ABC transporter permease subunit UrtC); AQU84227.1 (Urea ABC transporter permease subunit UrtB); AQU84228.1 (Urea ABC transporter substrate-binding protein) -> Branched-chain amino acid transmembrane transporter activity, and Branched-chain amino acid ATP-binding cassette transporter, C-terminal
amiE (Acylamide amidohydrolase); AQU83264.1 (AAA family ATPase); AQU83265.1 (Transcriptional regulator); AQU83266.1 (Hypothetical protein); AQU83267.1 (Transporter) -> Mixed, incl. ANTAR domain, and AmiS/UreI transporter
ureG (Urease accessory protein UreG); ureF (Urease accessory protein UreF); ureE (Urease accessory protein UreE); ureC (Urease subunit alpha); ureB (Urease subunit beta); ureA (Urease subunit gamma) -> Urea metabolic process, and Nickel insertion
AQU81550.1 (Branched-chain amino acid ABC transporter); AQU81551.1 (Branched-chain amino acid transporter AzlC); AQU81552.1 (XRE family transcriptional regulator); sstT (Serine/threonine transporter SstT); AQU81554.1 (Hypothetical protein) -> Mixed, incl. Sodium:dicarboxylate symporter, and L-amino acid transport
AQU81298.1 (Hypothetical protein); AQU81611.1 (Transcriptional regulator); AQU81839.1 (ABC transporter substrate-binding protein); AQU82271.1 (Transcriptional regulator MntR); AQU82272.1 (ABC transporter substrate-binding protein); AQU82273.1 (ABC transporter); AQU82274.1 (Hypothetical protein); folE2 (GTP cyclohydrolase); AQU83342.1 (GTP-binding protein); AQU85184.1 (RNA polymerase-binding protein DksA); AQU85185.1 (Hypothetical protein); AQU83343.1 (Transcription activator effector binding protein); AQU83503.1 (4-hydroxytetrahydrobiopterin dehydratase); AQU83757.1 (GTP-binding protein); AQU84707.1 (Metal ABC transporter substrate-binding protein); AQU84708.1 (Zinc ABC transporter permease); AQU84709.1 (ABC transporter); AQU84710.1 (Hypothetical protein); AQU84711.1 (Transcriptional regulator); AQU84712.1 (Hypothetical protein); AQU84713.1 (CRISPR-associated helicase/endonuclease Cas3); AQU84714.1 (Type I-C CRISPR-associated protein Cas5); AQU84715.1 (Type I-C CRISPR-associated protein Cas8c/Csd1); AQU84716.1 (Type I-C CRISPR-associated protein Cas7/Csd2); B2G49_20250 (Hypothetical protein); cas1 (Subtype I-C CRISPR-associated endonuclease Cas1); cas2 (CRISPR-associated endonuclease Cas2); AQU84806.1 (Metal-binding protein ZinT); AQU84955.1 (Hypothetical protein); AQU84956.1 (Hypothetical protein); AQU85316.1 (Hypothetical protein); AQU84957.1 (Sodium:proton antiporter) -> Mixed, incl. Response to virus, and Adhesin B
AQU81298.1 (Hypothetical protein); AQU81839.1 (ABC transporter substrate-binding protein); AQU82271.1 (Transcriptional regulator MntR); AQU82272.1 (ABC transporter substrate-binding protein); AQU82273.1 (ABC transporter); AQU82274.1 (Hypothetical protein); folE2 (GTP cyclohydrolase); AQU83342.1 (GTP-binding protein); AQU85184.1 (RNA polymerase-binding protein DksA); AQU85185.1 (Hypothetical protein); AQU83343.1 (Transcription activator effector binding protein); AQU83503.1 (4-hydroxytetrahydrobiopterin dehydratase); AQU83757.1 (GTP-binding protein); AQU84707.1 (Metal ABC transporter substrate-binding protein); AQU84708.1 (Zinc ABC transporter permease); AQU84709.1 (ABC transporter); AQU84806.1 (Metal-binding protein ZinT) -> Mixed, incl. Adhesin B, and CobW/HypB/UreG, nucleotide-binding domain
AQU81839.1 (ABC transporter substrate-binding protein); AQU82271.1 (Transcriptional regulator MntR); AQU82272.1 (ABC transporter substrate-binding protein); AQU82273.1 (ABC transporter); AQU82274.1 (Hypothetical protein); AQU84707.1 (Metal ABC transporter substrate-binding protein); AQU84708.1 (Zinc ABC transporter permease); AQU84709.1 (ABC transporter) -> Adhesin B, and ABC transporter, TroCD-like
rlmD (23S rRNA (uracil(1939)-C(5))-methyltransferase); AQU82136.1 (GTP diphosphokinase); AQU82137.1 (Nucleoside triphosphate pyrophosphohydrolase); AQU82139.1 (Hypothetical protein); AQU82140.1 (23S rRNA pseudouridine synthase F) -> Mixed, incl. RelA/SpoT, and TRAM domain
folE2 (GTP cyclohydrolase); AQU83342.1 (GTP-binding protein); AQU85184.1 (RNA polymerase-binding protein DksA); AQU85185.1 (Hypothetical protein); AQU83503.1 (4-hydroxytetrahydrobiopterin dehydratase) -> Zinc chaperone CobW-like, C-terminal, and GTP cyclohydrolase I activity
AQU81611.1 (Transcriptional regulator); AQU84710.1 (Hypothetical protein); AQU84711.1 (Transcriptional regulator); AQU84712.1 (Hypothetical protein); AQU84713.1 (CRISPR-associated helicase/endonuclease Cas3); AQU84714.1 (Type I-C CRISPR-associated protein Cas5); AQU84715.1 (Type I-C CRISPR-associated protein Cas8c/Csd1); AQU84716.1 (Type I-C CRISPR-associated protein Cas7/Csd2); B2G49_20250 (Hypothetical protein); cas1 (Subtype I-C CRISPR-associated endonuclease Cas1); cas2 (CRISPR-associated endonuclease Cas2) -> Response to virus, and WYL domain
AQU84712.1 (Hypothetical protein); AQU84713.1 (CRISPR-associated helicase/endonuclease Cas3); AQU84714.1 (Type I-C CRISPR-associated protein Cas5); AQU84715.1 (Type I-C CRISPR-associated protein Cas8c/Csd1); AQU84716.1 (Type I-C CRISPR-associated protein Cas7/Csd2) -> CRISPR-associated Cas3-type HD domain, and Maintenance of DNA repeat elements
AQU81249.1 (C4-dicarboxylic acid transporter DauA); AQU81250.1 (Proton-motive-force-driven choline transporter); AQU81251.1 (Hypothetical protein); AQU81252.1 (Lipase); AQU81306.1 (ATP-binding protein); AQU81308.1 (Hypothetical protein); AQU81309.1 (Potassium channel protein); AQU81310.1 (Transcriptional regulator); AQU81311.1 (Thioredoxin reductase); AQU82209.1 (GNAT family N-acetyltransferase); AQU82345.1 (Hypothetical protein); AQU82346.1 (Hypothetical protein); AQU82347.1 (Hypothetical protein); AQU82348.1 (Hypothetical protein); AQU83157.1 (Hypothetical protein); AQU83201.1 (Hypothetical protein); AQU83202.1 (Hypothetical protein); AQU83203.1 (Hypothetical protein); AQU83204.1 (IMP dehydrogenase); AQU83205.1 (Hypothetical protein); AQU83206.1 (Transglutaminase); B2G49_12585 (Molecular chaperone DnaK); crcB (Camphor resistance protein CrcB); crcB-2 (Chromosome condensation protein CrcB); AQU83336.1 (Bile acid:sodium symporter); AQU83337.1 (Universal stress protein UspA); AQU83338.1 (Hypothetical protein); AQU84242.1 (Mechanosensitive channel protein); AQU84243.1 (Hypothetical protein); AQU84244.1 (IclR family transcriptional regulator); AQU84246.1 (Hypothetical protein); AQU84247.1 (Quercetin 2,3-dioxygenase); AQU84548.1 (Hypothetical protein); AQU84549.1 (CidA/LrgA family protein) -> Mixed, incl. Inorganic anion transmembrane transporter activity, and Programmed cell death
B2G49_12585 (Molecular chaperone DnaK); crcB (Camphor resistance protein CrcB); crcB-2 (Chromosome condensation protein CrcB); AQU83336.1 (Bile acid:sodium symporter); AQU83337.1 (Universal stress protein UspA); AQU83338.1 (Hypothetical protein); AQU84242.1 (Mechanosensitive channel protein); AQU84243.1 (Hypothetical protein); AQU84244.1 (IclR family transcriptional regulator); AQU84246.1 (Hypothetical protein); AQU84247.1 (Quercetin 2,3-dioxygenase); AQU84548.1 (Hypothetical protein); AQU84549.1 (CidA/LrgA family protein) -> Mixed, incl. Programmed cell death, and Fluoride transmembrane transport
B2G49_12585 (Molecular chaperone DnaK); crcB (Camphor resistance protein CrcB); crcB-2 (Chromosome condensation protein CrcB); AQU83336.1 (Bile acid:sodium symporter); AQU83337.1 (Universal stress protein UspA); AQU83338.1 (Hypothetical protein) -> Fluoride transmembrane transport, and Universal stress protein A family
AQU84242.1 (Mechanosensitive channel protein); AQU84243.1 (Hypothetical protein); AQU84244.1 (IclR family transcriptional regulator); AQU84246.1 (Hypothetical protein); AQU84247.1 (Quercetin 2,3-dioxygenase) -> Mixed, incl. Mechanosensitive ion channel YbiO, and Pirin
AQU81306.1 (ATP-binding protein); AQU81308.1 (Hypothetical protein); AQU81309.1 (Potassium channel protein); AQU81310.1 (Transcriptional regulator); AQU81311.1 (Thioredoxin reductase); AQU82209.1 (GNAT family N-acetyltransferase); AQU83157.1 (Hypothetical protein); AQU83201.1 (Hypothetical protein); AQU83202.1 (Hypothetical protein); AQU83203.1 (Hypothetical protein); AQU83204.1 (IMP dehydrogenase); AQU83205.1 (Hypothetical protein); AQU83206.1 (Transglutaminase) -> Mixed, incl. Transglutaminase-like, and Domain of unknown function DUF403
AQU83202.1 (Hypothetical protein); AQU83203.1 (Hypothetical protein); AQU83204.1 (IMP dehydrogenase); AQU83205.1 (Hypothetical protein); AQU83206.1 (Transglutaminase) -> Transglutaminase-like, and Domain of unknown function DUF403
AQU81306.1 (ATP-binding protein); AQU81308.1 (Hypothetical protein); AQU81309.1 (Potassium channel protein); AQU81310.1 (Transcriptional regulator); AQU81311.1 (Thioredoxin reductase); AQU82209.1 (GNAT family N-acetyltransferase) -> Mixed, incl. RecF-like, and Ion channel
AQU81904.1 (Nucleoside diphosphate kinase regulator); AQU84429.1 (Bifunctional GTP diphosphokinase/guanosine-3',5'-bis(diphosphate) 3'-d); gmk (Guanylate kinase); AQU84432.1 (Extensin); B2G49_18760 (Hypothetical protein) -> Mixed, incl. RelA/SpoT, and GDP metabolic process
AQU81264.1 (Transcriptional regulator); AQU81266.1 (TetR family transcriptional regulator); AQU81278.1 (Drug/metabolite transporter); AQU81281.1 (LysR family transcriptional regulator); msrQ (Sulfoxide reductase heme-binding subunit YedZ); msrP (Mononuclear molybdenum enzyme YedY); AQU81321.1 (Two-component sensor histidine kinase); AQU81322.1 (DNA-binding response regulator); AQU81323.1 (Hypothetical protein); AQU81324.1 (Hypothetical protein); AQU81325.1 (Hypothetical protein); AQU81326.1 (Hypothetical protein); AQU81426.1 (Hypothetical protein); AQU81427.1 (Hypothetical protein); AQU81428.1 (Hypothetical protein); AQU85037.1 (Hypothetical protein); AQU85038.1 (Hypothetical protein); AQU85039.1 (Hypothetical protein); AQU85040.1 (Hypothetical protein); AQU81494.1 (EamA family transporter); AQU81537.1 (Sucrase ferredoxin); AQU81815.1 (Hypothetical protein); AQU81816.1 (Hypothetical protein); AQU82120.1 (3-deoxy-7-phosphoheptulonate synthase); B2G49_07460 (Transposase); B2G49_07470 (Transposase); AQU82663.1 (Hypothetical protein); AQU82668.1 (Hypothetical protein); AQU82919.1 (Antibiotic biosynthesis monooxygenase); AQU83108.1 (TraX); AQU83133.1 (Hypothetical protein); AQU83159.1 (AraC family transcriptional regulator); AQU83160.1 (Transporter); AQU83549.1 (C-type lysozyme, inhibitor); AQU83550.1 (Hypothetical protein); AQU83551.1 (3-deoxy-7-phosphoheptulonate synthase); AQU83552.1 (Hypothetical protein); AQU83862.1 (Helix-turn-helix transcriptional regulator); AQU83945.1 (Hypothetical protein); AQU84073.1 (Hypothetical protein); AQU84743.1 (Esterase); AQU84744.1 (Biofilm formation protein); B2G49_20585 (ATP-dependent DNA helicase); AQU84780.1 (Endonuclease); AQU84821.1 (EamA family transporter); AQU84893.1 (Integrase); AQU84894.1 (Hypothetical protein); AQU85308.1 (Hypothetical protein); AQU84895.1 (Hypothetical protein); AQU85309.1 (Hypothetical protein) -> Mostly uncharacterized, incl. Sel1-like repeat, and EamA domain
AQU81264.1 (Transcriptional regulator); AQU81266.1 (TetR family transcriptional regulator); AQU81278.1 (Drug/metabolite transporter); AQU81281.1 (LysR family transcriptional regulator); msrQ (Sulfoxide reductase heme-binding subunit YedZ); msrP (Mononuclear molybdenum enzyme YedY); AQU81321.1 (Two-component sensor histidine kinase); AQU81322.1 (DNA-binding response regulator); AQU81323.1 (Hypothetical protein); AQU81324.1 (Hypothetical protein); AQU81325.1 (Hypothetical protein); AQU81326.1 (Hypothetical protein); AQU81426.1 (Hypothetical protein); AQU81427.1 (Hypothetical protein); AQU81428.1 (Hypothetical protein); AQU85037.1 (Hypothetical protein); AQU85038.1 (Hypothetical protein); AQU85039.1 (Hypothetical protein); AQU85040.1 (Hypothetical protein); AQU81494.1 (EamA family transporter); AQU81537.1 (Sucrase ferredoxin); AQU81815.1 (Hypothetical protein); AQU81816.1 (Hypothetical protein); AQU82120.1 (3-deoxy-7-phosphoheptulonate synthase); B2G49_07460 (Transposase); B2G49_07470 (Transposase); AQU82663.1 (Hypothetical protein); AQU82668.1 (Hypothetical protein); AQU82919.1 (Antibiotic biosynthesis monooxygenase); AQU83108.1 (TraX); AQU83133.1 (Hypothetical protein); AQU83159.1 (AraC family transcriptional regulator); AQU83160.1 (Transporter); AQU83549.1 (C-type lysozyme, inhibitor); AQU83550.1 (Hypothetical protein); AQU83551.1 (3-deoxy-7-phosphoheptulonate synthase); AQU83552.1 (Hypothetical protein); AQU83862.1 (Helix-turn-helix transcriptional regulator); AQU83945.1 (Hypothetical protein); AQU84073.1 (Hypothetical protein); AQU84743.1 (Esterase); AQU84744.1 (Biofilm formation protein); B2G49_20585 (ATP-dependent DNA helicase); AQU84780.1 (Endonuclease); AQU84821.1 (EamA family transporter) -> Mostly uncharacterized, incl. Sel1-like repeat, and EamA domain
AQU81264.1 (Transcriptional regulator); AQU81266.1 (TetR family transcriptional regulator); AQU81278.1 (Drug/metabolite transporter); AQU81281.1 (LysR family transcriptional regulator); msrQ (Sulfoxide reductase heme-binding subunit YedZ); msrP (Mononuclear molybdenum enzyme YedY); AQU81321.1 (Two-component sensor histidine kinase); AQU81322.1 (DNA-binding response regulator); AQU81323.1 (Hypothetical protein); AQU81324.1 (Hypothetical protein); AQU81325.1 (Hypothetical protein); AQU81326.1 (Hypothetical protein); AQU81426.1 (Hypothetical protein); AQU81427.1 (Hypothetical protein); AQU81428.1 (Hypothetical protein); AQU85037.1 (Hypothetical protein); AQU85038.1 (Hypothetical protein); AQU85039.1 (Hypothetical protein); AQU85040.1 (Hypothetical protein); AQU81494.1 (EamA family transporter); AQU81537.1 (Sucrase ferredoxin); AQU81815.1 (Hypothetical protein); AQU81816.1 (Hypothetical protein); B2G49_07460 (Transposase); B2G49_07470 (Transposase); AQU82663.1 (Hypothetical protein); AQU82668.1 (Hypothetical protein); AQU82919.1 (Antibiotic biosynthesis monooxygenase); AQU83108.1 (TraX); AQU83133.1 (Hypothetical protein); AQU83159.1 (AraC family transcriptional regulator); AQU83160.1 (Transporter); AQU83862.1 (Helix-turn-helix transcriptional regulator); AQU83945.1 (Hypothetical protein); AQU84073.1 (Hypothetical protein); AQU84743.1 (Esterase); AQU84744.1 (Biofilm formation protein); B2G49_20585 (ATP-dependent DNA helicase); AQU84780.1 (Endonuclease); AQU84821.1 (EamA family transporter) -> Mixed, incl. Sel1-like repeat, and EamA domain
AQU81264.1 (Transcriptional regulator); AQU81266.1 (TetR family transcriptional regulator); AQU81278.1 (Drug/metabolite transporter); AQU81281.1 (LysR family transcriptional regulator); AQU81426.1 (Hypothetical protein); AQU81427.1 (Hypothetical protein); AQU81428.1 (Hypothetical protein); AQU85037.1 (Hypothetical protein); AQU85038.1 (Hypothetical protein); AQU85039.1 (Hypothetical protein); AQU85040.1 (Hypothetical protein); AQU81494.1 (EamA family transporter); AQU81537.1 (Sucrase ferredoxin); AQU81815.1 (Hypothetical protein); AQU81816.1 (Hypothetical protein); B2G49_07460 (Transposase); B2G49_07470 (Transposase); AQU82663.1 (Hypothetical protein); AQU82668.1 (Hypothetical protein); AQU82919.1 (Antibiotic biosynthesis monooxygenase); AQU83108.1 (TraX); AQU83133.1 (Hypothetical protein); AQU83159.1 (AraC family transcriptional regulator); AQU83160.1 (Transporter); AQU83862.1 (Helix-turn-helix transcriptional regulator); AQU83945.1 (Hypothetical protein); AQU84073.1 (Hypothetical protein); AQU84743.1 (Esterase); AQU84744.1 (Biofilm formation protein); B2G49_20585 (ATP-dependent DNA helicase); AQU84780.1 (Endonuclease); AQU84821.1 (EamA family transporter) -> Mixed, incl. Sel1-like repeat, and EamA domain
AQU81264.1 (Transcriptional regulator); AQU81266.1 (TetR family transcriptional regulator); AQU81278.1 (Drug/metabolite transporter); AQU81281.1 (LysR family transcriptional regulator); AQU81426.1 (Hypothetical protein); AQU81427.1 (Hypothetical protein); AQU81428.1 (Hypothetical protein); AQU85037.1 (Hypothetical protein); AQU85038.1 (Hypothetical protein); AQU85039.1 (Hypothetical protein); AQU85040.1 (Hypothetical protein); AQU81494.1 (EamA family transporter); AQU81537.1 (Sucrase ferredoxin); AQU81815.1 (Hypothetical protein); AQU81816.1 (Hypothetical protein); AQU82663.1 (Hypothetical protein); AQU82668.1 (Hypothetical protein); AQU83108.1 (TraX); AQU83133.1 (Hypothetical protein); AQU83159.1 (AraC family transcriptional regulator); AQU83160.1 (Transporter); AQU83862.1 (Helix-turn-helix transcriptional regulator); AQU84073.1 (Hypothetical protein); AQU84743.1 (Esterase); AQU84744.1 (Biofilm formation protein) -> Mixed, incl. Sel1-like repeat, and EamA domain
AQU81278.1 (Drug/metabolite transporter); AQU81281.1 (LysR family transcriptional regulator); AQU81426.1 (Hypothetical protein); AQU81427.1 (Hypothetical protein); AQU81428.1 (Hypothetical protein); AQU85037.1 (Hypothetical protein); AQU85038.1 (Hypothetical protein); AQU85039.1 (Hypothetical protein); AQU85040.1 (Hypothetical protein); AQU81494.1 (EamA family transporter); AQU81537.1 (Sucrase ferredoxin); AQU81815.1 (Hypothetical protein); AQU81816.1 (Hypothetical protein); AQU82668.1 (Hypothetical protein); AQU83133.1 (Hypothetical protein); AQU84073.1 (Hypothetical protein); AQU84743.1 (Esterase); AQU84744.1 (Biofilm formation protein) -> Mixed, incl. Sel1-like repeat, and Esterase-like
AQU81278.1 (Drug/metabolite transporter); AQU81281.1 (LysR family transcriptional regulator); AQU85038.1 (Hypothetical protein); AQU85039.1 (Hypothetical protein); AQU85040.1 (Hypothetical protein); AQU81494.1 (EamA family transporter); AQU81537.1 (Sucrase ferredoxin); AQU83133.1 (Hypothetical protein); AQU84073.1 (Hypothetical protein); AQU84743.1 (Esterase); AQU84744.1 (Biofilm formation protein) -> Mixed, incl. Sel1-like repeat, and Esterase-like
AQU81278.1 (Drug/metabolite transporter); AQU81281.1 (LysR family transcriptional regulator); AQU81537.1 (Sucrase ferredoxin); AQU83133.1 (Hypothetical protein); AQU84073.1 (Hypothetical protein) -> Mixed, incl. Nucleoside transport, and ABC transporter transmembrane region
AQU81264.1 (Transcriptional regulator); AQU81266.1 (TetR family transcriptional regulator); AQU82663.1 (Hypothetical protein); AQU83108.1 (TraX); AQU83159.1 (AraC family transcriptional regulator); AQU83160.1 (Transporter); AQU83862.1 (Helix-turn-helix transcriptional regulator) -> Mixed, incl. Rhamnose metabolism, and DNA-binding HTH domain, TetR-type
AQU82919.1 (Antibiotic biosynthesis monooxygenase); AQU83945.1 (Hypothetical protein); B2G49_20585 (ATP-dependent DNA helicase); AQU84780.1 (Endonuclease); AQU84821.1 (EamA family transporter) -> Sulfite exporter TauE/SafE, and DNA catabolic process
msrQ (Sulfoxide reductase heme-binding subunit YedZ); msrP (Mononuclear molybdenum enzyme YedY); AQU81321.1 (Two-component sensor histidine kinase); AQU81322.1 (DNA-binding response regulator); AQU81323.1 (Hypothetical protein) -> Protein repair, and OmpR/PhoB-type DNA-binding domain
lnt (Apolipoprotein N-acyltransferase); AQU81794.1 (Magnesium/cobalt efflux protein); ybeY (rRNA maturation RNase YbeY); AQU81796.1 (PhoH family protein); miaB (tRNA (N6-isopentenyl adenosine(37)-C2)-methylthiotransferase MiaB); AQU82297.1 (Serine/threonine protein kinase); rlmN (23S rRNA (adenine(2503)-C(2))-methyltransferase); fmt (methionyl-tRNA formyltransferase); AQU83483.1 (16S rRNA (cytosine(967)-C(5))-methyltransferase); AQU83484.1 (Hypothetical protein); AQU83485.1 (Trk system potassium transport protein TrkA); AQU83486.1 (Potassium transporter); AQU83487.1 (Conjugal transfer protein TraB); AQU83488.1 (EamA family transporter) -> Mixed, incl. Potassium transport, and Elongator protein 3, MiaB family, Radical SAM
AQU82120.1 (3-deoxy-7-phosphoheptulonate synthase); AQU83549.1 (C-type lysozyme, inhibitor); AQU83550.1 (Hypothetical protein); AQU83551.1 (3-deoxy-7-phosphoheptulonate synthase); AQU83552.1 (Hypothetical protein) -> DAHP synthase, class 1, and C-type lysozyme inhibitor
AQU83484.1 (Hypothetical protein); AQU83485.1 (Trk system potassium transport protein TrkA); AQU83486.1 (Potassium transporter); AQU83487.1 (Conjugal transfer protein TraB); AQU83488.1 (EamA family transporter) -> Potassium transport, and EamA domain
AQU84893.1 (Integrase); AQU84894.1 (Hypothetical protein); AQU85308.1 (Hypothetical protein); AQU84895.1 (Hypothetical protein); AQU85309.1 (Hypothetical protein) -> Mixed, incl. Core-binding (CB) domain
AQU81337.1 (Hypothetical protein); AQU81338.1 (Hypothetical protein); AQU81339.1 (Toxin-activating lysine-acyltransferase); AQU81417.1 (Type IV secretion protein Rhs); AQU83629.1 (Hypothetical protein); AQU83630.1 (Hypothetical protein); AQU83631.1 (Hypothetical protein); AQU83632.1 (Hypothetical protein); AQU83633.1 (Hypothetical protein); AQU83634.1 (Type IV secretion protein Rhs); AQU83635.1 (Hypothetical protein); AQU83636.1 (GNAT family N-acetyltransferase); AQU83637.1 (Fis family transcriptional regulator); AQU83638.1 (Type VI secretion system ImpA domain-containing protein); AQU85213.1 (Type VI secretion system-associated protein); AQU85212.1 (Fis family transcriptional regulator); AQU83639.1 (ClpV1 family T6SS ATPase); AQU85214.1 (Type IV secretion protein DotU); AQU83640.1 (Type VI secretion system-associated protein); AQU85215.1 (Type VI secretion system-associated lipoprotein); AQU83641.1 (Hypothetical protein); AQU83642.1 (Hypothetical protein); AQU83643.1 (Type VI secretion protein); AQU83644.1 (Type VI secretion protein); AQU83645.1 (Type VI secretion protein); AQU83646.1 (Type VI secretion system-associated protein); AQU83647.1 (Hypothetical protein); AQU83926.1 (Hypothetical protein); AQU83927.1 (Cation efflux family transporter) -> Mixed, incl. Secretion, and Pertussis
AQU81417.1 (Type IV secretion protein Rhs); AQU83629.1 (Hypothetical protein); AQU83630.1 (Hypothetical protein); AQU83631.1 (Hypothetical protein); AQU83632.1 (Hypothetical protein); AQU83633.1 (Hypothetical protein); AQU83634.1 (Type IV secretion protein Rhs); AQU83635.1 (Hypothetical protein); AQU83636.1 (GNAT family N-acetyltransferase); AQU83637.1 (Fis family transcriptional regulator); AQU83638.1 (Type VI secretion system ImpA domain-containing protein); AQU85213.1 (Type VI secretion system-associated protein); AQU85212.1 (Fis family transcriptional regulator); AQU83639.1 (ClpV1 family T6SS ATPase); AQU85214.1 (Type IV secretion protein DotU); AQU83640.1 (Type VI secretion system-associated protein); AQU85215.1 (Type VI secretion system-associated lipoprotein); AQU83641.1 (Hypothetical protein); AQU83642.1 (Hypothetical protein); AQU83643.1 (Type VI secretion protein); AQU83644.1 (Type VI secretion protein); AQU83645.1 (Type VI secretion protein); AQU83646.1 (Type VI secretion system-associated protein); AQU83647.1 (Hypothetical protein) -> Mixed, incl. Secretion, and Domain of unknown function DUF4123
